Organism: Marchantia polymorpha

Inferred computationally, by protein orthology, from the curated rice pathway; names of forms and residue numbers follow that pathway's proteins.

Steps:

Step 1. Expression of DWARF3
Outputs: Mp1g02580
Takes place in: nucleoplasm

Genes (1): Mp1g02580

Pathway: Strigolactone-mediated axillary bud dormancy and suppression of tillering
Plant Reactome R-MPO-9924511; GO: gravitropism (GO:0009630)

Part of: Shoot gravitropism: development, growth, and architecture of shoot in response to gravity